Organism: Methyloligella GL2, genome GCF_013341275.1 (Alphaproteobacteria); 10 of 12 orthologous groups of one pathway present.

- MetL1, Aspartate kinase (COG0527; EC 2.7.2.4): HT051_RS00280 (WP_174540180.1, 480 aa), HT051_RS03490 (WP_174540751.1, 428 aa)
  L-aspartate + ATP = 4-phospho-L-aspartate + ADP
- Asd, Aspartate-semialdehyde dehydrogenase (COG0136; EC 1.2.1.11): HT051_RS02370 (WP_174540549.1, 341 aa)
  L-aspartate 4-semialdehyde + phosphate + NADP(+) = 4-phospho-L-aspartate + NADPH + H(+)
- DapA, 4-hydroxy-tetrahydrodipicolinate synthase (COG0329; EC 4.3.3.7): HT051_RS09305 (WP_246810039.1, 282 aa)
  L-aspartate 4-semialdehyde + pyruvate = (2S,4S)-4-hydroxy-2,3,4,5-tetrahydrodipicolinate + H2O + H(+)
- DapB, 4-hydroxy-tetrahydrodipicolinate reductase (COG0289; EC 1.17.1.8): HT051_RS01840 (WP_174540456.1, 271 aa)
  (1) (S)-2,3,4,5-tetrahydrodipicolinate + NAD(+) + H2O = (2S,4S)-4-hydroxy-2,3,4,5-tetrahydrodipicolinate + NADH + H(+). (2) (S)-2,3,4,5-tetrahydrodipicolinate + NADP(+) + H2O = (2S,4S)-4-hydroxy-2,3,4,5-tetrahydrodipicolinate + NADPH + H(+)
- DapD, Tetrahydrodipicolinate N-succinyltransferase (COG2171; EC 2.3.1.117): HT051_RS14575 (WP_174542702.1, 280 aa)
  (S)-2,3,4,5-tetrahydrodipicolinate + succinyl-CoA + H2O = (S)-2-succinylamino-6-oxoheptanedioate + CoA
- AbgB, N-acetyldiaminopimelate deacetylase (COG1473; EC 3.5.1.47): HT051_RS11950 (WP_174542240.1, 410 aa)
  N-acetyl-(2S,6S)-2,6-diaminopimelate + H2O = (2S,6S)-2,6-diaminopimelate + acetate
- DapF, Diaminopimelate epimerase (COG0253; EC 5.1.1.7): HT051_RS02485 (WP_174540572.1, 289 aa)
  (2S,6S)-2,6-diaminopimelate = meso-2,6-diaminopimelate
- LysA, Diaminopimelate decarboxylase (COG0019; EC 4.1.1.20): HT051_RS02770 (WP_174540625.1, 423 aa), HT051_RS06730 (WP_174541326.1, 394 aa)
  meso-2,6-diaminopimelate + H(+) = L-lysine + CO2
- ARO8, 2-aminoadipate aminotransferase (COG1167; EC 2.6.1.39): HT051_RS00210 (WP_174540167.1, 498 aa), HT051_RS03080 (WP_174540681.1, 507 aa)
  L-2-aminoadipate + 2-oxoglutarate = 2-oxoadipate + L-glutamate
- LysX, LysW-2-aminoadipate ligase (COG0189; EC 6.3.2.43): HT051_RS00990 (WP_174540305.1, 314 aa), HT051_RS10185 (WP_174541927.1, 330 aa), HT051_RS11525 (WP_174542165.1, 301 aa)
  [amino-group carrier protein]-C-terminal-L-glutamate + L-2-aminoadipate + ATP = [amino-group carrier protein]-C-terminal-N-(1,4-dicarboxybutan-1-yl)-L-glutamine + ADP + phosphate + H(+)
Not found in this genome: Lys2b (COG3320), Saccharopine reductase (COG1748)

Pathway or system: Lysine biosynthesis.
